Organism: Amycolatopsis mediterranei S699, genome GCF_000220945.1 (Actinomycetota); 11 of 11 orthologous groups of one pathway present.

- MurA, UDP-N-acetylglucosamine enolpyruvyl transferase (COG0766; EC 2.5.1.7): RAM_RS39115 (WP_013229517.1, 424 aa)
  phosphoenolpyruvate + UDP-N-acetyl-alpha-D-glucosamine = UDP-N-acetyl-3-O-(1-carboxyvinyl)-alpha-D-glucosamine + phosphate
- MurB, UDP-N-acetylmuramate dehydrogenase (COG0812; 1.3.1.98): RAM_RS02305 (WP_013222386.1, 351 aa)
  UDP-N-acetyl-alpha-D-muramate + NADP(+) = UDP-N-acetyl-3-O-(1-carboxyvinyl)-alpha-D-glucosamine + NADPH + H(+)
- MurC, UDP-N-acetylmuramate-alanine ligase (COG0773; EC 6.3.2.8): RAM_RS31435 (WP_013228036.1, 465 aa)
  UDP-N-acetyl-alpha-D-muramate + L-alanine + ATP = UDP-N-acetyl-alpha-D-muramoyl-L-alanine + ADP + phosphate + H(+)
- MurD, UDP-N-acetylmuramoylalanine-D-glutamate ligase (COG0771; EC 6.3.2.9): RAM_RS31450 (WP_013228039.1, 469 aa)
  UDP-N-acetyl-alpha-D-muramoyl-L-alanine + D-glutamate + ATP = UDP-N-acetyl-alpha-D-muramoyl-L-alanyl-D-glutamate + ADP + phosphate + H(+)
- MurE, UDP-N-acetylmuramyl tripeptide synthase (COG0769; EC 6.3.2.13): RAM_RS31465 (WP_013228042.1, 514 aa), RAM_RS43485 (WP_176742179.1, 409 aa)
  UDP-N-acetyl-alpha-D-muramoyl-L-alanyl-D-glutamate + meso-2,6-diaminopimelate + ATP = UDP-N-acetyl-alpha-D-muramoyl-L-alanyl-gamma-D-glutamyl-meso-2,6-diaminopimelate + ADP + phosphate + H(+)
- MurF, UDP-N-acetylmuramyl pentapeptide synthase (COG0770; EC 6.3.2.10): RAM_RS31460 (WP_013228041.1, 500 aa)
  UDP-N-acetyl-alpha-D-muramoyl-L-alanyl-gamma-D-glutamyl-L-lysine + D-alanyl-D-alanine + ATP = UDP-N-acetyl-alpha-D-muramoyl-L-alanyl-gamma-D-glutamyl-L-lysyl-D-alanyl-D-alanine + ADP + phosphate + H(+)
- Rfe, UDP-N-acetylmuramyl pentapeptide phosphotransferase/UDP-N-acetylglucosamine-1-phosphate transferase (COG0472; EC 2.7.8.13): RAM_RS31455 (WP_013228040.1, 360 aa), RAM_RS39180 (WP_013229530.1, 385 aa)
  UDP-N-acetyl-alpha-D-muramoyl-L-alanyl-gamma-D-glutamyl-L-lysyl-D-alanyl-D-alanine + di-trans,octa-cis-undecaprenyl phosphate = Mur2Ac(oyl-L-Ala-gamma-D-Glu-L-Lys-D-Ala-D-Ala)-di-trans,octa-cis-undecaprenyl diphosphate + UMP
- MurG, UDP-N-acetylglucosamine:LPS N-acetylglucosamine transferase (COG0707; EC 2.4.1.227): RAM_RS31440 (WP_013228037.1, 374 aa)
  Mur2Ac(oyl-L-Ala-gamma-D-Glu-L-Lys-D-Ala-D-Ala)-di-trans,octa-cis-undecaprenyl diphosphate + UDP-N-acetyl-alpha-D-glucosamine = beta-D-GlcNAc-(1->4)-Mur2Ac(oyl-L-Ala-gamma-D-Glu-L-Lys-D-Ala-D-Ala)-di-trans,octa-cis-undecaprenyl diphosphate + UDP + H(+)
- MurI, Glutamate racemase (COG0796; EC 5.1.1.3): RAM_RS38795 (WP_014467674.1, 268 aa)
  L-glutamate = D-glutamate
- DdlA, D-alanine-D-alanine ligase (COG1181; EC 6.3.2.4): RAM_RS08795 (WP_013223638.1, 364 aa), RAM_RS41740 (WP_013230018.1, 342 aa), RAM_RS47110 (WP_013231062.1, 314 aa)
  2 D-alanine + ATP = D-alanyl-D-alanine + ADP + phosphate + H(+)
- Alr, Alanine racemase (COG0787; EC 5.1.1.1): RAM_RS03775 (WP_013222656.1, 371 aa)
  L-alanine = D-alanine

Pathway or system: Mureine biosynthesis.
